ACTN1
Organism: Homo sapiens
Modification: phosphorylation
Evidence: text mining, prediction, high-throughput screens or automatic expansion of pathway diagrams; not curated as such by hand; the effect may be indirect
Protein name: Alpha-actinin-1

Proteins and sites reported downstream:
- GRIN2B: Ser1303 [Sparser; PMID 22427672]
- PTK2: Tyr397 [REACH; PMID 17936423]; Tyr576 [REACH; PMID 17936423]